# Amino acid metabolism > biosynthesis > aspartate family > aspartate-derived amino acids > isoleucine > acetolactate synthase complex > catalytic subunit

Organism: Fragaria vesca
Source: MapMan bin assignment (PLAZA 5.0)

Genes assigned to this bin (1):
- FvH4_7g06770

Identifier: 4.1.2.2.8.3.1
Parent bin: Amino acid metabolism > biosynthesis > aspartate family > aspartate-derived amino acids > isoleucine > acetolactate synthase complex
